One subsystem of EMBL GEMs Paludisphaera borealis PX4, a genome-scale metabolic model of Paludisphaera borealis PX4: 20 reactions and 26 genes.
The model file names no subsystems; reactions are grouped by the subsystem or pathway that their identifiers have in BiGG, VMH, KEGG or MetaCyc, so a group may be only a fragment of its pathway.

- D-Erythrose 4-phosphate + H2O + Phosphoenolpyruvate → 2-Dehydro-3-deoxy-D-arabino-heptonate 7-phosphate + Phosphate in the cytosol. 3-deoxy-D-arabino-heptulosonate 7-phosphate synthetase (EC 2.5.1.54), encoded by WP_076348894.1.
- 2-Dehydro-3-deoxy-D-arabino-heptonate 7-phosphate → 3-Dehydroquinate + Phosphate in the cytosol. 3-dehydroquinate synthase (EC 4.2.3.4), encoded by WP_076350658.1.
- 3-Dehydroquinate → 3-Dehydroshikimate + H2O in the cytosol. 3-dehydroquinate dehydratase, irreversible (EC 4.2.1.10), encoded by WP_076349785.1.
- 3-Dehydroshikimate + H+ + NADPH ⇌ NADP+ + Shikimate in the cytosol. Shikimate dehydrogenase (EC 1.1.1.282), encoded by WP_076350755.1.
- ATP + Shikimate → ADP + H+ + Shikimate 5-phosphate in the cytosol. Shikimate kinase (EC 2.7.1.71), encoded by WP_099092120.1.
- Phosphoenolpyruvate + Shikimate 5-phosphate ⇌ 5-O-(1-Carboxyvinyl)-3-phosphoshikimate + Phosphate in the cytosol. 3-phosphoshikimate 1-carboxyvinyltransferase (EC 2.5.1.19), encoded by WP_076350245.1 or WP_076350355.1.
- 5-O-(1-Carboxyvinyl)-3-phosphoshikimate → Chorismate + Phosphate in the cytosol. Chorismate synthase (EC 4.2.3.5), encoded by WP_076349020.1.
- Chorismate + L-Glutamine → Anthranilate + L-Glutamate + H+ + Pyruvate in the cytosol. Anthranilate synthase (EC 4.1.3.27), encoded by WP_076344371.1 or WP_076351450.1 or (WP_076344319.1 and WP_076351450.1).
- Anthranilate + 5-Phospho-alpha-D-ribose 1-diphosphate → Diphosphate + N-(5-Phospho-D-ribosyl)anthranilate in the cytosol. Anthranilate phosphoribosyltransferase (EC 2.4.2.18), encoded by WP_076345610.1 or WP_076351450.1.
- N-(5-Phospho-D-ribosyl)anthranilate → 1-(2-Carboxyphenylamino)-1-deoxy-D-ribulose 5-phosphate in the cytosol. Phosphoribosylanthranilate isomerase (irreversible) (EC 5.3.1.24), encoded by WP_076346655.1.
- 1-(2-Carboxyphenylamino)-1-deoxy-D-ribulose 5-phosphate + H+ → C'-(3-Indolyl)-glycerol 3-phosphate + CO2 + H2O in the cytosol. Indole-3-glycerol-phosphate synthase (EC 4.1.1.48), encoded by WP_076343072.1.
- C'-(3-Indolyl)-glycerol 3-phosphate + L-Serine → Glyceraldehyde 3-phosphate + H2O + L-Tryptophan in the cytosol. Tryptophan synthase (indoleglycerol phosphate) (EC 4.2.1.20), encoded by WP_083713881.1 or (WP_076346258.1 and WP_083713881.1).
- C'-(3-Indolyl)-glycerol 3-phosphate → Glyceraldehyde 3-phosphate + Indole in the cytosol. Tryptophan synthase (indoleglycerol phosphate) (EC 4.2.1.20), encoded by WP_076346258.1.
- Indole + L-Serine → H2O + L-Tryptophan in the cytosol. Tryptophan synthase (indole) (EC 4.2.1.20), encoded by WP_083713881.1.
- 2-Oxoglutarate + L-Phenylalanine ⇌ L-Glutamate + Phenylpyruvate in the cytosol. Phenylalanine transaminase (EC 2.6.1.9), encoded by WP_076343235.1 or WP_076343994.1 or WP_076346524.1 or WP_076348469.1 or WP_076349834.1 or WP_076350496.1 or WP_076351528.1 or WP_099092102.1.
- 2-Oxoglutarate + L-Tyrosine ⇌ 3-(4-Hydroxyphenyl)pyruvate + L-Glutamate in the cytosol. Tyrosine transaminase (EC 2.6.1.1, 2.6.1.5, 2.6.1.57), encoded by WP_076343235.1 or WP_076346524.1 or WP_076348469.1 or WP_076349834.1 or WP_076350496.1 or WP_076351528.1 or WP_099092102.1.
- Chorismate → Prephenate in the cytosol. Chorismate mutase (EC 5.4.99.5), encoded by WP_076348852.1.
- NAD+ + Prephenate → 3-(4-Hydroxyphenyl)pyruvate + CO2 + NADH in the cytosol. Prephenate dehydrogenase (EC 1.3.1.12), encoded by WP_076350355.1.
- H+ + Prephenate → CO2 + H2O + Phenylpyruvate in the cytosol. Prephenate dehydratase (EC 4.2.1.91), encoded by WP_076348852.1.
- H+ + Indolepyruvate ⇌ CO2 + Indole 3 acetaldehyde in the cytosol. Indole 3 pyruvate decarboxylase (EC 4.1.1.74), encoded by WP_076344667.1.

Subsystem: Tyrosine, Tryptophan, and Phenylalanine Metabolism